Organism: Lodderomyces metapsilosis. Proteins placed by automatic annotation (unreviewed entries).

Sub-pathway: CTP from UDP
Step 2 of 2: CTP synthase (glutamine hydrolyzing) (EC 6.3.4.2). Genes: I9W82_005444 (A0A8H7Z9L8)
  UTP + L-glutamine + ATP + H2O = CTP + L-glutamate + ADP + phosphate + 2 H(+) [RHEA:26426]

Pathway: CTP biosynthesis via de novo pathway (pyrimidine metabolism) in Lodderomyces metapsilosis.
